Organism: Lotus japonicus
Source: MapMan bin assignment (MapMan store resource 543)

Genes assigned to this bin (1):
- lotjagi1g1v0633300

MapMan bin: Protein modification > acetylation > NatC N-terminal acetylase complex > catalytic component NAA30
Identifier: 18.2.3.1
Parent bin: Protein modification > acetylation > NatC N-terminal acetylase complex
